Organism: Candidatus Evansia muelleri, genome GCA_000953435.1 (Gammaproteobacteria); 2 of 3 orthologous groups of one pathway present.

- SrkA, Homoserine kinase (COG2334; EC 2.7.1.39): CEM_065 (CDZ16337.1, 314 aa)
- ThrC, Threonine synthase (COG0498; EC 4.2.3.1): CEM_026 (CDZ16298.1, 462 aa)
Not found in this genome: ThrB (COG0083)

Pathway or system: Threonine biosynthesis.
